CTP biosynthesis via salvage pathway in Legionella busanensis

Class: Pyrimidine metabolism. Proteins placed by automatic annotation (unreviewed entries).

Sub-pathway: CTP from cytidine
Step 1 of 3: uridine/cytidine kinase (EC 2.7.1.48). Genes: udk_2 (NCTC13316_02386, A0A378JQ29)
  cytidine + ATP = CMP + ADP + H(+) [RHEA:24674]
  uridine + ATP = UMP + ADP + H(+) [RHEA:16825]
